Organism: Rattus norvegicus (translated from human by orthology)
Evidence: text mining, prediction, high-throughput screens or automatic expansion of pathway diagrams; not curated as such by hand

Text-mined or predicted regulation:
1. Irf3 induces transcription of [this gene product] [ExTRI, GEREDB; PMID 11991981, 12829834, 18272581]
2. A6K6J6 induces transcription of [this gene product] [ExTRI; PMID 24086395]
3. Transcription factors without a cited paper, each regulates transcription of [this gene product]: A0A0G2JXN7, Batf, Bcl11a, Ebf1, Egr1, Ep300, Mef2a, Mef2c, Nfkb1, Pax5, Sp1, Spi1, Yy1 [ENCODE-distal]; Ets1 [PAZAR, DoRothEA confidence D]; F7EYG9 [ENCODE-proximal, HOCOMOCO, ReMap, DoRothEA confidence C]; Hhex [ReMap, DoRothEA confidence D]

Target: Ifit1bl
Identifier: A0A096MJ38